# Glycerophospholipid metabolism - Cognatishimia activa
KEGG pathway cact00564
Organism: Cognatishimia activa (Prokaryotes > Bacteria > Alphaproteobacteria > Cognatishimia)
Genes are placed on KEGG's reference pathway by orthology. The organism may not use every step.
Only part of this genome's gene assignments is listed here.
Class: Metabolism > Lipid metabolism

Reactions:
* 1-Acyl-sn-glycerol 3-phosphate => Phosphatidate. Phosphatidate + CoA <=> 1-Acyl-sn-glycerol 3-phosphate + Acyl-CoA (R02241, EC 2.3.1.51). Catalysed by 1-acyl-sn-glycerol-3-phosphate acyltransferase: HZ995_03705.
* sn-Glycerol 3-phosphate => 1-Acyl-sn-glycerol 3-phosphate. Acyl phosphate + sn-Glycerol 3-phosphate <=> 1-Acyl-sn-glycerol 3-phosphate + Orthophosphate (R12241, EC 2.3.1.275). Catalysed by acyl phosphate:glycerol-3-phosphate acyltransferase: plsY (HZ995_03955).
* CDP-diacylglycerol => Phosphatidylglycerophosphate. CDP-diacylglycerol + sn-Glycerol 3-phosphate <=> CMP + Phosphatidylglycerophosphate (R01801, EC 2.7.8.5). Catalysed by CDP-diacylglycerol---glycerol-3-phosphate 3-phosphatidyltransferase: pgsA (HZ995_04005).

Other genes on the map:
* HZ995_01410: alpha/beta hydrolase [K01048; EC 3.1.1.5]
